EMBL GEMs Crossiella equi NRRL B 24104: Central Metabolism
Organism: Crossiella equi NRRL B 24104
4 reactions and 9 genes.
The model file names no subsystems; reactions are grouped by the subsystem or pathway that their identifiers have in BiGG, VMH, KEGG or MetaCyc, so a group may be only a fragment of its pathway.

- Menaquinone 8 [cytosol] + Succinate [cytosol] + 2 H+ [periplasm] => Fumarate [cytosol] + 2 H+ [cytosol] + Menaquinol 8 [cytosol]. Fumarate reductase / succinate dehydrogenase (irreversible) (periplasmic, membrane potential dissipating), encoded by WP_086789148.1 and WP_086789149.1 and WP_086789150.1.
- H+ + Nicotinamide adenine dinucleotide phosphate - reduced + Succinic semialdehyde <=> Gamma-hydroxybutyrate + Nicotinamide adenine dinucleotide phosphate in the cytosol. Gamma-hydroxybutyrate dehydrogenase (NADPH) (EC 1.1.1.-, 1.1.1.), encoded by WP_086789569.1.
- Butanoyl-CoA <=> Isobutyryl-CoA in the cytosol. Isobutyryl-CoA mutase (EC 5.4.99.13), encoded by WP_086782026.1 and WP_086789328.1.
- Myo-Inositol + Nicotinamide adenine dinucleotide => H+ + Nicotinamide adenine dinucleotide - reduced + 2-Inosose in the cytosol. Inositol 2-dehydrogenase (EC 1.1.1.18), encoded by WP_086781275.1 or WP_086785441.1 or WP_086789936.1.